Organism: Rattus norvegicus

Receptors in cell-cell communication lists:
Pth1r (Parathyroid hormone/parathyroid hormone-related peptide receptor): listed by ConnectomeDB2025; inferred from the human pair; PMID 11159842
Pth2r (Parathyroid hormone 2 receptor): listed by ConnectomeDB2025; inferred from the human pair; PMID 10854439, 11159842, 11602681

Ligand: Pth2
Protein name: Tuberoinfundibular peptide of 39 residues